Organism: Daucus carota subsp. Sativus
Source: CarrotCyc enzyme list, placed on PMN pathways by enzyme name (computationally predicted pathway/genome database)

Steps:
1. a phytochelatin + glutathione => a phytochelatin + glycine (EC 2.3.2.15)
   enzyme: phytochelatin synthase, encoded by DCAR_012564, DCAR_001003, DCAR_018501, DCAR_012019, DCAR_028634

Genes (5): DCAR_012564, DCAR_001003, DCAR_018501, DCAR_012019, DCAR_028634

The pathway described above is: phytochelatins biosynthesis

Identifier: PWY-6745
Synonyms: biosynthesis of heavy metal-binding ligands
Pathway class: Detoxification
Evidence in the reference record: computational

Summary (from the reference record of this pathway):
Phytochelatins are oligomers of glutathione that function as metal chelators and are vital for heavy metal detoxification by organisms [PMID 19224399]. They are widely distributed among living organisms including fungi, algae, nematodes and higher plants. Phytochelatins are formed by the action of the enzyme phytochelatin synthase [PMID 21369921]. The enzyme mechanism has been studied in detail and it appears that the substrate is glutathione molecules with blocked thiol groups. Increase in the amount of heavy metals leads to glutathione being blocked, which in turn results in increased phytochelatin synthase activity in the cells [PMID 19067014, 19017114]. In higher plants the phytochelatins are transported to the vacuoles for the sequestering of metal ions away from proteins in the cytosol.
